EMBL GEMs Halomicronema hongdechloris C2206: Purine and Pyrimidine Biosynthesis
Organism: Halomicronema hongdechloris C2206
20 reactions and 21 genes.
The model file names no subsystems; reactions are grouped by the subsystem or pathway that their identifiers have in BiGG, VMH, KEGG or MetaCyc, so a group may be only a fragment of its pathway.

1. Adenylosuccinate synthase, EC 6.3.4.4
   L-Aspartate + GTP + IMP → N6-(1,2-Dicarboxyethyl)-AMP + GDP + 2 H+ + Phosphate  (cytosol)
   Genes: WP_088431248.1

2. Adenylsuccinate lyase, EC 4.3.2.2
   N6-(1,2-Dicarboxyethyl)-AMP ⇌ AMP + Fumarate  (cytosol)
   Genes: WP_088431559.1

3. Adenylosuccinate lyase, EC 4.3.2.2
   (S)-2-[5-Amino-1-(5-phospho-D-ribosyl)imidazole-4-carboxamido]succinate ⇌ 5-Amino-1-(5-Phospho-D-ribosyl)imidazole-4-carboxamide + Fumarate  (cytosol)
   Genes: WP_088431559.1

4. Phosphoribosylaminoimidazolecarboxamide formyltransferase, EC 2.1.2.3
   10-Formyltetrahydrofolate + 5-Amino-1-(5-Phospho-D-ribosyl)imidazole-4-carboxamide ⇌ 5-Formamido-1-(5-phospho-D-ribosyl)imidazole-4-carboxamide + 5,6,7,8-Tetrahydrofolate  (cytosol)
   Genes: WP_080810582.1

5. IMP cyclohydrolase, EC 3.5.4.10
   H2O + IMP ⇌ 5-Formamido-1-(5-phospho-D-ribosyl)imidazole-4-carboxamide  (cytosol)
   Genes: WP_080810582.1

6. Phosphoribosylglycinamide formyltransferase, EC 2.1.2.2
   10-Formyltetrahydrofolate + N1-(5-Phospho-D-ribosyl)glycinamide ⇌ N2-Formyl-N1-(5-phospho-D-ribosyl)glycinamide + H+ + 5,6,7,8-Tetrahydrofolate  (cytosol)
   Genes: WP_088430950.1

7. Phosphoribosylformylglycinamidine synthase, EC 6.3.5.3
   ATP + N2-Formyl-N1-(5-phospho-D-ribosyl)glycinamide + L-Glutamine + H2O → ADP + 2-(Formamido)-N1-(5-phospho-D-ribosyl)acetamidine + L-Glutamate + H+ + Phosphate  (cytosol)
   Genes: WP_080804907.1 or WP_080807083.1

8. Phosphoribosylaminoimidazole synthase, EC 6.3.3.1
   ATP + 2-(Formamido)-N1-(5-phospho-D-ribosyl)acetamidine → ADP + 5-amino-1-(5-phospho-D-ribosyl)imidazole + 2 H+ + Phosphate  (cytosol)
   Genes: WP_080806745.1

9. Aspartate carbamoyltransferase, EC 2.1.3.2
   L-Aspartate + Carbamoyl phosphate → N-Carbamoyl-L-aspartate + H+ + Phosphate  (cytosol)
   Genes: WP_080804800.1

10. Dihydroorotase, EC 3.5.2.3
   (S)-Dihydroorotate + H2O ⇌ N-Carbamoyl-L-aspartate + H+  (cytosol)
   Genes: WP_080811034.1

11. CTP synthase (glutamine), EC 6.3.4.2
   ATP + L-Glutamine + H2O + UTP → ADP + CTP + L-Glutamate + 2 H+ + Phosphate  (cytosol)
   Genes: WP_080810401.1

12. Dihydoorotic acid dehydrogenase  irreversible, EC 1.3.99.11
   (S)-Dihydroorotate + O2 → Hydrogen peroxide + Orotate  (cytosol)
   Genes: WP_080812166.1

13. Orotate phosphoribosyltransferase, EC 2.4.2.10
   Orotidine 5'-phosphate + Diphosphate ⇌ Orotate + 5-Phospho-alpha-D-ribose 1-diphosphate  (cytosol)
   Genes: WP_080810527.1

14. Glutamine phosphoribosyldiphosphate amidotransferase, EC 2.4.2.14
   L-Glutamine + H2O + 5-Phospho-alpha-D-ribose 1-diphosphate → L-Glutamate + Diphosphate + 5-Phospho-beta-D-ribosylamine  (cytosol)
   Genes: WP_080807081.1

15. Phosphoribosylglycinamide synthase, EC 6.3.4.13
   ATP + Glycine + 5-Phospho-beta-D-ribosylamine ⇌ ADP + N1-(5-Phospho-D-ribosyl)glycinamide + H+ + Phosphate  (cytosol)
   Genes: WP_080807426.1

16. IMP dehydrogenase, EC 1.1.1.205
   H2O + IMP + NAD+ → H+ + NADH + Xanthosine 5'-phosphate  (cytosol)
   Genes: WP_080805365.1 or WP_080811350.1 or WP_088430872.1

17. GMP synthase, EC 6.3.5.2
   ATP + Ammonium + Xanthosine 5'-phosphate → AMP + GMP + 2 H+ + Diphosphate  (cytosol)
   Genes: WP_088429974.1 or WP_088431254.1

18. GMP synthase, EC 6.3.5.2
   ATP + L-Glutamine + H2O + Xanthosine 5'-phosphate → AMP + L-Glutamate + GMP + 2 H+ + Diphosphate  (cytosol)
   Genes: WP_088429974.1 or WP_088431254.1

19. Orotidine-5'-phosphate decarboxylase, EC 4.1.1.23
   H+ + Orotidine 5'-phosphate → CO2 + UMP  (cytosol)
   Genes: WP_088428783.1

20. Phosphoribosylaminoimidazolesuccinocarboxamide synthase, EC 6.3.2.6
   5-amino-1-(5-phospho-D-ribosyl)imidazole-4-carboxylate + L-Aspartate + ATP → (S)-2-[5-Amino-1-(5-phospho-D-ribosyl)imidazole-4-carboxamido]succinate + ADP + H+ + Phosphate  (cytosol)
   Genes: WP_080811991.1